# Cell wall organisation > lignin > monolignol glycosylation and deglycosylation > coniferin beta-glucosidase

Organism: Populus trichocarpa
Source: MapMan bin assignment (PLAZA 5.0)

Genes assigned to this bin (6):
LOC18095620 LOC18097400 LOC7458572 Potri.004G019366 Potri.004G019500 Potri.004G019700

Identifier: 21.6.3.2
Parent bin: Cell wall organisation > lignin > monolignol glycosylation and deglycosylation
